Photosynthesis > photophosphorylation > photosystem II > PS-II complex > oxygen-evolving center (OEC) extrinsic components > component OEC33/PsbO
Triticum dicoccoides, MapMan bin assignment (PLAZA 5.0)

Identifier: 1.1.1.2.2.1
Parent bin: Photosynthesis > photophosphorylation > photosystem II > PS-II complex > oxygen-evolving center (OEC) extrinsic components

Genes assigned to this bin (2):
- LOC119354556 (oxygen-evolving enhancer protein 1, chloroplastic)
- LOC119363737 (oxygen-evolving enhancer protein 1, chloroplastic-like)
